Chlorophyll biosynthesis in Salvator merianae

Class: Porphyrin-containing compound metabolism. Proteins placed by automatic annotation (unreviewed entries).

Other members. Genes: ENSSMRG00000013944.1 (A0A8D0C5U2)
